# Vesicle trafficking > post-Golgi trafficking > vesicle tethering > TRAPP-II complex-specific components > plant-specific component TRIPP

Organism: Physcomitrium patens
Source: MapMan bin assignment (PLAZA 5.0)

Genes assigned to this bin (1):
- LOC112293887 (uncharacterized LOC112293887)

Identifier: 22.3.4.6.5
Parent bin: Vesicle trafficking > post-Golgi trafficking > vesicle tethering > TRAPP-II complex-specific components
